Organism: Zea mays

Ligands in cell-cell communication lists:
- A0A317Y5S0: listed by PlantPhoneDB; from orthologs
- A0A317Y6F6: listed by PlantPhoneDB; from orthologs
- A0A3L6DUY6: listed by PlantPhoneDB; from orthologs
- A0A3L6E412: listed by PlantPhoneDB; from orthologs
- A0A3L6E4E9: listed by PlantPhoneDB; from orthologs
- B4FM74: listed by PlantPhoneDB; from orthologs
- B4FPR9: listed by PlantPhoneDB; from orthologs
- B6TE04: listed by PlantPhoneDB; from orthologs
- B6TWW2: listed by PlantPhoneDB; from orthologs
- B8A2D7: listed by PlantPhoneDB; from orthologs
- LOC100192818: listed by PlantPhoneDB; from orthologs
- LOC103632225: listed by PlantPhoneDB; from orthologs
- LOC103632226: listed by PlantPhoneDB; from orthologs
- LOC103632227: listed by PlantPhoneDB; from orthologs

Receptor: A0A1R3MG86